Propanoyl-CoA degradation in Limnohabitans parvus II-B4

Class: Metabolic intermediate metabolism. Proteins placed by automatic annotation (unreviewed entries).

Sub-pathway: succinyl-CoA from propanoyl-CoA
Step 1 of 3: propionyl-CoA carboxylase (EC 6.4.1.3). Genes: B9Z37_02065 (A0A315FQ57)
  propanoyl-CoA + hydrogencarbonate + ATP = (S)-methylmalonyl-CoA + ADP + phosphate + H(+) [RHEA:23720]
